3,4-dihydroxybenzoate biosynthesis in Aspergillus candidus

Class: Aromatic compound metabolism. Proteins placed by automatic annotation (unreviewed entries).

Sub-pathway: 3,4-dihydroxybenzoate from 3-dehydroquinate
Step 1 of 2: 3-dehydroquinate dehydratase (EC 4.2.1.10). Genes: qutE (BDW47DRAFT_133457, A0A2I2F472)
  3-dehydroquinate = 3-dehydroshikimate + H2O [RHEA:21096]
